Organism: Helianthus annuus
Source: MapMan bin assignment (PLAZA 5.0)

Genes assigned to this bin (3):
- HanXRQChr01g0024251
- HanXRQChr11g0321271
- HanXRQChr11g0346771

MapMan bin: Vesicle trafficking > endocytic trafficking > ESCRT-mediated sorting > VPS4-VTA1 ESCRT-disassembly complex > ATPase component VPS4/SKD1
Identifier: 22.4.1.4.1
Parent bin: Vesicle trafficking > endocytic trafficking > ESCRT-mediated sorting > VPS4-VTA1 ESCRT-disassembly complex
